Organism: Corynebacterium choanae. Proteins placed by automatic annotation (unreviewed entries).

Member: coproporphyrinogen III oxidase (coproporphyrin-forming) (EC 1.3.3.15). Genes: hemY (CCHOA_10475, A0A3G6JEA7)
  coproporphyrinogen III + 3 O2 = coproporphyrin III + 3 H2O2 [RHEA:43436]
Member: coproporphyrin ferrochelatase (EC 4.99.1.9). Genes: hemH (CCHOA_05995, A0A3G6J9M8)
  Fe-coproporphyrin III + 2 H(+) = coproporphyrin III + Fe(2+) [RHEA:49572]

Pathway: protoheme biosynthesis (porphyrin-containing compound metabolism) in Corynebacterium choanae.
